Pathway: Pinene, camphor and geraniol degradation - Nitrosomonas communis
KEGG pathway nco00907
Organism: Nitrosomonas communis (Prokaryotes > Bacteria > Betaproteobacteria > Nitrosomonas)
Projected from a reference pathway through KEGG orthologs, so not all of it need apply to this organism.
Class: Metabolism > Metabolism of terpenoids and polyketides

[Reactions]
* Geraniol => Geranial. Geraniol + NADP+ <=> Geranial + NADPH + H+ (R03581, EC 1.1.1.183). Catalysed by alcohol/geraniol dehydrogenase (NADP+): AAW31_08575.
* 7-Methyl-3-oxo-6-octenoyl-CoA => 5-Methylhex-4-enoyl-CoA. 7-Methyl-3-oxo-6-octenoyl-CoA + CoA <=> 5-Methylhex-4-enoyl-CoA + Acetyl-CoA (R08091, EC 2.3.1.16). Catalysed by acetyl-CoA acyltransferase: AAW31_14955.
* 5-Methyl-3-oxo-4-hexenoyl-CoA => 3-Methylcrotonyl-CoA. 5-Methyl-3-oxo-4-hexenoyl-CoA + CoA <=> 3-Methylcrotonyl-CoA + Acetyl-CoA (R08095, EC 2.3.1.16). Catalysed by acetyl-CoA acyltransferase: AAW31_14955.
* Nerol => cis-Citral. Nerol + NADP+ <=> cis-Citral + NADPH + H+ (R08083, EC 1.1.1.183). Catalysed by alcohol/geraniol dehydrogenase (NADP+): AAW31_08575.
